MapMan bin: Cell cycle organisation > mitosis and meiosis > sister chromatid separation
Species: Medicago truncatula
Database: MapMan bin assignment (PLAZA 5.0)
Identifier: 13.3.4
Parent bin: Cell cycle organisation > mitosis and meiosis
Child terms with annotated genes: Cell cycle organisation > mitosis and meiosis > sister chromatid separation > cohesin regulator complex (15); Cell cycle organisation > mitosis and meiosis > sister chromatid separation > cohesin loading (6); Cell cycle organisation > mitosis and meiosis > sister chromatid separation > cohesin establishment (10); Cell cycle organisation > mitosis and meiosis > sister chromatid separation > cohesin dissociation (4); Cell cycle organisation > mitosis and meiosis > sister chromatid separation > spindle assembly checkpoint machinery (12); Cell cycle organisation > mitosis and meiosis > sister chromatid separation > meiosis II spindle orientation (3)

Cell cycle organisation > mitosis and meiosis > sister chromatid separation > cohesin regulator complex (15):
- Medtr5g081260
- Medtr3g005770
- Medtr0003s0460
- Medtr1g048130
- Medtr1g051825
- Medtr1g069910
- Medtr3g110058
- Medtr7g031420
- Medtr3g110055
- Medtr5g083120
- Medtr7g107440
- Medtr1g047970
- Medtr5g081270
- Medtr7g080575
- Medtr3g050420

Cell cycle organisation > mitosis and meiosis > sister chromatid separation > cohesin loading (6):
Medtr5g075970, Medtr8g007150, Medtr6g049450, Medtr6g015060, Medtr6g051400, Medtr5g078560

Cell cycle organisation > mitosis and meiosis > sister chromatid separation > cohesin establishment (10):
- Medtr0036s0040
- Medtr1g014270
- Medtr1g014300
- Medtr1g037280
- Medtr2g027090
- Medtr2g102470
- Medtr3g106100
- Medtr4g006875
- Medtr4g089015
- Medtr4g134080

Cell cycle organisation > mitosis and meiosis > sister chromatid separation > cohesin dissociation (4):
Medtr1g090657 Medtr2g007790 Medtr4g057530 Medtr7g023120

Cell cycle organisation > mitosis and meiosis > sister chromatid separation > spindle assembly checkpoint machinery (12):
Medtr1g030410 Medtr1g035090 Medtr3g071460 Medtr3g072400 Medtr3g072990 Medtr3g085940 Medtr3g113190 Medtr4g078555 Medtr4g134640 Medtr5g005120 Medtr5g043000 Medtr5g059280

Cell cycle organisation > mitosis and meiosis > sister chromatid separation > meiosis II spindle orientation (3):
- Medtr1g096000
- Medtr5g090900
- Medtr3g450760
